L-histidine biosynthesis in Rhinocladiella mackenziei CBS 650.93

Class: Amino-acid biosynthesis. Proteins placed by automatic annotation (unreviewed entries).

Sub-pathway: L-histidine from 5-phospho-alpha-D-ribose 1-diphosphate
Step 1 of 9: ATP phosphoribosyltransferase (EC 2.4.2.17). Genes: Z518_05056 (A0A0D2IMS8)
  1-(5-phospho-beta-D-ribosyl)-ATP + diphosphate = 5-phospho-alpha-D-ribose 1-diphosphate + ATP [RHEA:18473]
Step 3 of 9: phosphoribosyl-AMP cyclohydrolase (EC 3.5.4.19); phosphoribosyl-ATP diphosphatase (EC 3.6.1.31); histidinol dehydrogenase (EC 1.1.1.23). Genes: Z518_05353 (A0A0D2H255)
  1-(5-phospho-beta-D-ribosyl)-5'-AMP + H2O = 1-(5-phospho-beta-D-ribosyl)-5-[(5-phospho-beta-D-ribosylamino)methylideneamino]imidazole-4-carboxamide [RHEA:20049]
  1-(5-phospho-beta-D-ribosyl)-ATP + H2O = 1-(5-phospho-beta-D-ribosyl)-5'-AMP + diphosphate + H(+) [RHEA:22828]
  L-histidinol + 2 NAD(+) + H2O = L-histidine + 2 NADH + 3 H(+) [RHEA:20641]
Step 4 of 9: 1-(5-phosphoribosyl)-5-[(5-phosphoribosylamino)methylideneamino]imidazole-4-carboxamide isomerase (EC 5.3.1.16). Genes: Z518_01626 (A0A0D2HIS9)
  1-(5-phospho-beta-D-ribosyl)-5-[(5-phospho-beta-D-ribosylamino)methylideneamino]imidazole-4-carboxamide = 5-[(5-phospho-1-deoxy-D-ribulos-1-ylimino)methylamino]-1-(5-phospho-beta-D-ribosyl)imidazole-4-carboxamide [RHEA:15469]
Step 5 of 9: imidazole glycerol-phosphate synthase (EC 4.3.2.10); glutaminase (EC 3.5.1.2). Genes: Z518_04072 (A0A0D2H6S5)
  5-[(5-phospho-1-deoxy-D-ribulos-1-ylimino)methylamino]-1-(5-phospho-beta-D-ribosyl)imidazole-4-carboxamide + L-glutamine = D-erythro-1-(imidazol-4-yl)glycerol 3-phosphate + 5-amino-1-(5-phospho-beta-D-ribosyl)imidazole-4-carboxamide + L-glutamate + H(+) [RHEA:24793]
  L-glutamine + H2O = L-glutamate + NH4(+) [RHEA:15889]
Step 6 of 9: imidazoleglycerol-phosphate dehydratase (EC 4.2.1.19). Genes: Z518_01693 (A0A0D2IX74)
  D-erythro-1-(imidazol-4-yl)glycerol 3-phosphate = 3-(imidazol-4-yl)-2-oxopropyl phosphate + H2O [RHEA:11040]
Step 8 of 9: histidinol-phosphatase (EC 3.1.3.15). Genes: Z518_08241 (A0A0D2IGA3)
  L-histidinol phosphate + H2O = L-histidinol + phosphate [RHEA:14465]
Step 9 of 9: histidinol dehydrogenase (EC 1.1.1.23). Genes: Z518_10887 (A0A0D2ITB0)
  L-histidinol + 2 NAD(+) + H2O = L-histidine + 2 NADH + 3 H(+) [RHEA:20641]
